chlorogenic acid biosynthesis I

Organism: Fragaria vesca subsp. Vesca
Source: Fvesca_vescaCyc enzyme list, placed on PMN pathways by enzyme name (computationally predicted pathway/genome database)

Steps:
1. L-quinate + (E)-4-coumaroyl-CoA => trans-5-O-(4-coumaroyl)-D-quinate + coenzyme A (EC 2.3.1.133; RXN-2601)
   no enzyme is linked to this step in the database
2. shikimate + (E)-4-coumaroyl-CoA => 4-coumaroylshikimate + coenzyme A (EC 2.3.1.133; 2.3.1.133-RXN)
   enzyme: shikimate O-hydroxycinnamoyltransferase, encoded by FvH4_2g34050, FvH4_2g34060, FvH4_2g34061, FvH4_2g37730, FvH4_3g06650, FvH4_3g06690, FvH4_7g24060, FvH4_3g37080, FvH4_7g30000, FvH4_3g44400, FvH4_3g44420, FvH4_3g44430, FvH4_3g44440, FvH4_6g03120, FvH4_1g16300, FvH4_1g16301, FvH4_1g16304, FvH4_1g16321, FvH4_6g11940, FvH4_6g28410
3. 4-coumaroylshikimate + NADPH + dioxygen + H+ => 5-O-caffeoylshikimate + NADP+ + H2O (EC 1.14.13.36; RXN-2581)
   enzyme: p-coumaroyl ester 3'-hydroxylase, encoded by FvH4_4g17210
4. 5-O-caffeoylshikimate + coenzyme A => (E)-caffeoyl-CoA + shikimate (EC 2.3.1; RXN-2621)
   no enzyme is linked to this step in the database
5. H+ + trans-5-O-(4-coumaroyl)-D-quinate + dioxygen + NADPH => chlorogenate + H2O + NADP+ (EC 1.14.13.36; 1.14.13.36-RXN)
   enzyme: trans-5-O-(4-coumaroyl)-D-quinate,NADPH:oxygen oxidoreductase (3-hydroxylating), encoded by FvH4_4g17210
   follows step 1
6. chlorogenate + coenzyme A <=> (E)-caffeoyl-CoA + L-quinate (EC 2.3.1; RXN-2622)
   no enzyme is linked to this step in the database
7. S-adenosyl-L-methionine + (E)-caffeoyl-CoA => H+ + feruloyl-CoA + S-adenosyl-L-homocysteine (EC 2.1.1.104; CAFFEOYL-COA-O-METHYLTRANSFERASE-RXN)
   enzyme: caffeoyl-CoA O-methyltransferase, encoded by FvH4_3g16510, FvH4_1g06840, FvH4_1g06841, FvH4_1g06851, FvH4_1g06860, FvH4_1g06880, FvH4_1g06890, FvH4_1g13960, FvH4_1g14010, FvH4_1g14011, FvH4_2g05780
   follows step 4

Genes (32): FvH4_2g34050, FvH4_2g34060, FvH4_2g34061, FvH4_2g37730, FvH4_3g06650, FvH4_3g06690, FvH4_7g24060, FvH4_3g37080, FvH4_7g30000, FvH4_3g44400, FvH4_3g44420, FvH4_3g44430, FvH4_3g44440, FvH4_6g03120, FvH4_1g16300, FvH4_1g16301, FvH4_1g16304, FvH4_1g16321, FvH4_6g11940, FvH4_6g28410, FvH4_4g17210, FvH4_3g16510, FvH4_1g06840, FvH4_1g06841, FvH4_1g06851, FvH4_1g06860, FvH4_1g06880, FvH4_1g06890, FvH4_1g13960, FvH4_1g14010, FvH4_1g14011, FvH4_2g05780

Identifier: PWY-6039
Pathway class: Cinnamate Biosynthesis
Linked pathways: (E)-4-coumaroyl-CoA -> phenylpropanoid biosynthesis, initial reactions
Evidence in the reference record: computational

Summary (from the reference record of this pathway):
Chlorogenic acids (CGAs) are a group of soluble phenolic compounds that are produced by a variety of plants, including Coffea canephora (robusta coffee). CGAs include esters formed between certain hydroxycinnamic acids and quinate or its derivative shikimate. The most common CGA compound is 5-caffeoylquinate (5-CQA) [PMID 17333503]. Other main groups of CGAs identified in green coffee beans include other CQA isomers, as well as dicaffeoylquinic and feruloylquinic acid isomers [PMID 12861362]. CGAs fulfil various physiological roles in plants. For example, they are known to be involved in the protection of plants from abiotic stresses such as UV damage and in increased resistance to bacterial infections [PMID 15107863]. Biosynthesis of 5-CQA can be catalyzed by the cytochrome P450 enzyme, CYP98A36. However, that enzyme can only hydroxylate the chlorogenic acid precursor 4-coumaroyl quinate. Another enzyme, CYP98A35, is able to metabolize both 4-coumaroyl quinate and 4-coumaroylshikimate with the same efficiency. CGA biosynthesis and accumulation occurred mainly in the shoot tip and in the phloem of the vascular bundles. The biosynthetic activity of chlorogenic acids was clearly reduced in ripening and ripe seeds, especially in Coffea canephora [PMID 18069248]. An alternate pathway for CGA biosynthesis is described in chlorogenic acid biosynthesis II.
